Pathway: Carotenoid biosynthesis - Caulobacter henricii
KEGG pathway chq00906
Organism: Caulobacter henricii (Prokaryotes > Bacteria > Alphaproteobacteria > Caulobacter)
Derived from the reference map by orthology, which does not show that the pathway is active here.
Class: Metabolism > Metabolism of terpenoids and polyketides

## Lycopene biosynthesis, geranylgeranyl-PP => lycopene (module M00097, complete in this genome)
1. Geranylgeranyl diphosphate => Prephytoene diphosphate. 2 Geranylgeranyl diphosphate <=> Diphosphate + Prephytoene diphosphate (R02065, EC 2.5.1.32). Catalysed by 15-cis-phytoene synthase: AQ619_10255, AQ619_11245.
2. Prephytoene diphosphate => 15-cis-Phytoene. Prephytoene diphosphate <=> Diphosphate + 15-cis-Phytoene (R04218, EC 2.5.1.32). Catalysed by 15-cis-phytoene synthase: AQ619_10255, AQ619_11245.
3. 15-cis-Phytoene => 15,9'-dicis-Phytofluene. Reaction R09653. No gene is listed for this step.
4. 15,9'-dicis-Phytofluene => 9,15,9'-tricis-zeta-Carotene. Reaction R09654. No gene is listed for this step.
5. 9,15,9'-tricis-zeta-Carotene => 9,9'-dicis-zeta-Carotene. Reaction R09655. No gene is listed for this step.
6. 9,9'-dicis-zeta-Carotene => 7,9,9'-tricis-Neurosporene. Reaction R09656. No gene is listed for this step.
7. 7,9,9'-tricis-Neurosporene => 7,9,7',9'-tetracis-Lycopene. Reaction R09658. No gene is listed for this step.
8. 7,9,7',9'-tetracis-Lycopene => Lycopene. Reaction R07512. No gene is listed for this step.
9. From the product of step 2: 15-cis-Phytoene => all-trans-Phytofluene. 15-cis-Phytoene + Acceptor <=> all-trans-Phytofluene + Reduced acceptor (R09692, EC 1.3.99.28, 1.3.99.29, 1.3.99.31). Catalysed by phytoene desaturase: AQ619_10250.
10. all-trans-Phytofluene => all-trans-zeta-Carotene. all-trans-Phytofluene + Acceptor <=> all-trans-zeta-Carotene + Reduced acceptor (R04787, EC 1.3.99.28, 1.3.99.29, 1.3.99.31). Catalysed by phytoene desaturase: AQ619_10250.
11. all-trans-zeta-Carotene => all-trans-Neurosporene. all-trans-zeta-Carotene + Reduced acceptor + Oxygen <=> all-trans-Neurosporene + 2 H2O + Acceptor (R04798, EC 1.3.99.26, 1.3.99.28, 1.3.99.31). Catalysed by phytoene desaturase: AQ619_10250.
12. all-trans-Neurosporene => Lycopene. all-trans-Neurosporene + Reduced acceptor + Oxygen <=> Lycopene + Acceptor + 2 H2O (R04800, EC 1.3.99.26, 1.3.99.31). Catalysed by phytoene desaturase: AQ619_10250.

## Zeaxanthin biosynthesis, lycopene => beta-carotene => zeaxanthin (module M01045, complete in this genome)
1. Lycopene <=> gamma-Carotene (R05341, EC 5.5.1.19). Catalysed by lycopene beta-cyclase: AQ619_10245.
2. gamma-Carotene <=> beta-Carotene (R03824, EC 5.5.1.19). Catalysed by lycopene beta-cyclase: AQ619_10245.
3. beta-Carotene => beta-Cryptoxanthin. beta-Carotene + 2 Reduced ferredoxin + H+ + Oxygen <=> beta-Cryptoxanthin + 2 Oxidized ferredoxin + H2O (R07558, EC 1.14.15.24). Catalysed by beta-carotene 3-hydroxylase: AQ619_10260.
4. beta-Cryptoxanthin => Zeaxanthin. beta-Cryptoxanthin + 2 Reduced ferredoxin + H+ + Oxygen <=> Zeaxanthin + 2 Oxidized ferredoxin + H2O (R07559, EC 1.14.15.24). Catalysed by beta-carotene 3-hydroxylase: AQ619_10260.

## Lutein biosynthesis, plants, lycopene => lutein (module M01040, partly present)
1. Lycopene => delta-Carotene. Reaction R06963. No gene is listed for this step.
2. delta-Carotene <=> alpha-Carotene (R06962, EC 5.5.1.19). Catalysed by lycopene beta-cyclase: AQ619_10245.
3. alpha-Carotene => Zeinoxanthin. alpha-Carotene + 2 Reduced ferredoxin + H+ + Oxygen <=> Zeinoxanthin + 2 Oxidized ferredoxin + H2O (R07530, EC 1.14.15.24). Catalysed by beta-carotene 3-hydroxylase: AQ619_10260.
4. Zeinoxanthin => Lutein. Reaction R07531. No gene is listed for this step.

## Further reactions
  Canthaxanthin => Phoenicoxanthin. Canthaxanthin + 2 Reduced ferredoxin + H+ + Oxygen <=> Phoenicoxanthin + 2 Oxidized ferredoxin + H2O (R07568, EC 1.14.15.24). Catalysed by beta-carotene 3-hydroxylase: AQ619_10260.
  Phoenicoxanthin => Astaxanthin. Phoenicoxanthin + 2 Reduced ferredoxin + H+ + Oxygen <=> Astaxanthin + 2 Oxidized ferredoxin + H2O (R07572, EC 1.14.15.24). Catalysed by beta-carotene 3-hydroxylase: AQ619_10260.
  Prephytoene diphosphate => 15-cis-Phytoene. Prephytoene diphosphate <=> all-trans-Phytoene + Diphosphate (R07270, EC 2.5.1.32). Catalysed by 15-cis-phytoene synthase: AQ619_10255, AQ619_11245.
  all-trans-Neurosporene <=> beta-Zeacarotene (R04801, EC 5.5.1.19). Catalysed by lycopene beta-cyclase: AQ619_10245.
  beta-Zeacarotene <=> 7,8-Dihydro-beta-carotene (R07856, EC 5.5.1.19). Catalysed by lycopene beta-cyclase: AQ619_10245.
  alpha-Cryptoxanthin => Lutein. alpha-Cryptoxanthin + 2 Reduced ferredoxin + H+ + Oxygen <=> Lutein + 2 Oxidized ferredoxin + H2O (R07851, EC 1.14.15.24). Catalysed by beta-carotene 3-hydroxylase: AQ619_10260.
  Echinenone => 3'-Hydroxyechinenone. Echinenone + 2 Reduced ferredoxin + H+ + Oxygen <=> 3'-Hydroxyechinenone + 2 Oxidized ferredoxin + H2O (R07561, EC 1.14.15.24). Catalysed by beta-carotene 3-hydroxylase: AQ619_10260.
  3'-Hydroxyechinenone => Adonixanthin. 3'-Hydroxyechinenone + 2 Reduced ferredoxin + H+ + Oxygen <=> Adonixanthin + 2 Oxidized ferredoxin + H2O (R07569, EC 1.14.15.24). Catalysed by beta-carotene 3-hydroxylase: AQ619_10260.
  Echinenone => 3-Hydroxyechinenone. Echinenone + 2 Reduced ferredoxin + H+ + Oxygen <=> 3-Hydroxyechinenone + 2 Oxidized ferredoxin + H2O (R07562, EC 1.14.15.24). Catalysed by beta-carotene 3-hydroxylase: AQ619_10260.
  3-Hydroxyechinenone => Adonixanthin. 3-Hydroxyechinenone + 2 Reduced ferredoxin + H+ + Oxygen <=> Adonixanthin + 2 Oxidized ferredoxin + H2O (R07570, EC 1.14.15.24). Catalysed by beta-carotene 3-hydroxylase: AQ619_10260.

## Modules complete in this genome
  Lycopene biosynthesis, geranylgeranyl-PP => lycopene (M00097)
  Zeaxanthin biosynthesis, lycopene => beta-carotene => zeaxanthin (M01045)
